Vesicle trafficking > Golgi-ER retrograde trafficking > vesicle tethering > COG tethering complex > component COG8
Olea europaea, MapMan bin assignment (PLAZA 5.0)

Identifier: 22.2.3.1.8
Parent bin: Vesicle trafficking > Golgi-ER retrograde trafficking > vesicle tethering > COG tethering complex

Genes assigned to this bin (2):
- Oeu004630.1
- Oeu003998.1
